# Purine metabolism - Aquitalea sp. USM4
KEGG pathway aqs00230
Organism: Aquitalea sp. USM4 (Prokaryotes > Bacteria > Betaproteobacteria > Aquitalea)
Derived from the reference map by orthology, which does not show that the pathway is active here.
Class: Metabolism > Nucleotide metabolism

## De novo purine biosynthesis, PRPP + glutamine => IMP (module M00048, complete in this genome)
Step 1: 5-Phospho-alpha-D-ribose 1-diphosphate + L-Glutamine => 5-Phosphoribosylamine. 5-Phosphoribosylamine + Diphosphate + L-Glutamate <=> L-Glutamine + 5-Phospho-alpha-D-ribose 1-diphosphate + H2O (R01072, EC 2.4.2.14). Catalysed by amidophosphoribosyltransferase: DKK66_00120.
Step 2: 5-Phosphoribosylamine => 5'-Phosphoribosylglycinamide. ATP + 5-Phosphoribosylamine + Glycine <=> ADP + Orthophosphate + 5'-Phosphoribosylglycinamide (R04144, EC 6.3.4.13). Catalysed by phosphoribosylamine---glycine ligase: DKK66_08620.
Step 3: 5'-Phosphoribosylglycinamide => 5'-Phosphoribosyl-N-formylglycinamide. 10-Formyltetrahydrofolate + 5'-Phosphoribosylglycinamide <=> Tetrahydrofolate + 5'-Phosphoribosyl-N-formylglycinamide (R04325, EC 2.1.2.2). Catalysed by phosphoribosylglycinamide formyltransferase 1: DKK66_11580. Alternatively: Formate + ATP + 5'-Phosphoribosylglycinamide <=> ADP + Orthophosphate + 5'-Phosphoribosyl-N-formylglycinamide (R06974, EC 6.3.1.21). Catalysed by phosphoribosylglycinamide formyltransferase 2: DKK66_10460.
Step 4: 5'-Phosphoribosyl-N-formylglycinamide => 2-(Formamido)-N1-(5'-phosphoribosyl)acetamidine. ATP + 5'-Phosphoribosyl-N-formylglycinamide + L-Glutamine + H2O <=> ADP + Orthophosphate + 2-(Formamido)-N1-(5'-phosphoribosyl)acetamidine + L-Glutamate (R04463, EC 6.3.5.3). Catalysed by phosphoribosylformylglycinamidine synthase: DKK66_16950.
Step 5: 2-(Formamido)-N1-(5'-phosphoribosyl)acetamidine => Aminoimidazole ribotide. ATP + 2-(Formamido)-N1-(5'-phosphoribosyl)acetamidine <=> ADP + Orthophosphate + Aminoimidazole ribotide (R04208, EC 6.3.3.1). Catalysed by phosphoribosylformylglycinamidine cyclo-ligase: DKK66_11585.
Step 6: Aminoimidazole ribotide => 5-Carboxyamino-1-(5-phospho-D-ribosyl)imidazole. ATP + Aminoimidazole ribotide + HCO3- <=> ADP + Orthophosphate + 5-Carboxyamino-1-(5-phospho-D-ribosyl)imidazole (R07404, EC 6.3.4.18). Catalysed by 5-(carboxyamino)imidazole ribonucleotide synthase: DKK66_06070.
Step 7: 5-Carboxyamino-1-(5-phospho-D-ribosyl)imidazole <=> 1-(5-Phospho-D-ribosyl)-5-amino-4-imidazolecarboxylate (R07405, EC 5.4.99.18). Catalysed by 5-(carboxyamino)imidazole ribonucleotide mutase: purE (DKK66_06075).
Step 8: 1-(5-Phospho-D-ribosyl)-5-amino-4-imidazolecarboxylate <=> 1-(5'-Phosphoribosyl)-5-amino-4-(N-succinocarboxamide)-imidazole. ATP + 1-(5-Phospho-D-ribosyl)-5-amino-4-imidazolecarboxylate + L-Aspartate <=> ADP + Orthophosphate + 1-(5'-Phosphoribosyl)-5-amino-4-(N-succinocarboxamide)-imidazole (R04591, EC 6.3.2.6). Catalysed by phosphoribosylaminoimidazole-succinocarboxamide synthase: DKK66_06065.
Step 9: 1-(5'-Phosphoribosyl)-5-amino-4-(N-succinocarboxamide)-imidazole <=> 1-(5'-Phosphoribosyl)-5-amino-4-imidazolecarboxamide. 1-(5'-Phosphoribosyl)-5-amino-4-(N-succinocarboxamide)-imidazole <=> Fumarate + 1-(5'-Phosphoribosyl)-5-amino-4-imidazolecarboxamide (R04559, EC 4.3.2.2). Catalysed by adenylosuccinate lyase: DKK66_04415.
Step 10: 1-(5'-Phosphoribosyl)-5-amino-4-imidazolecarboxamide => 1-(5'-Phosphoribosyl)-5-formamido-4-imidazolecarboxamide. 10-Formyltetrahydrofolate + 1-(5'-Phosphoribosyl)-5-amino-4-imidazolecarboxamide <=> Tetrahydrofolate + 1-(5'-Phosphoribosyl)-5-formamido-4-imidazolecarboxamide (R04560, EC 2.1.2.3). Catalysed by phosphoribosylaminoimidazolecarboxamide formyltransferase / IMP cyclohydrolase: purH (DKK66_08610).
Step 11: 1-(5'-Phosphoribosyl)-5-formamido-4-imidazolecarboxamide <=> IMP. IMP + H2O <=> 1-(5'-Phosphoribosyl)-5-formamido-4-imidazolecarboxamide (R01127, EC 3.5.4.10). Catalysed by phosphoribosylaminoimidazolecarboxamide formyltransferase / IMP cyclohydrolase: purH.

## Guanine ribonucleotide biosynthesis, IMP => GDP,GTP (module M00050, complete in this genome)
Step 1: IMP => Xanthosine 5'-phosphate. IMP + NAD+ + H2O <=> Xanthosine 5'-phosphate + NADH + H+ (R01130, EC 1.1.1.205). Catalysed by IMP dehydrogenase: DKK66_02660.
Step 2: Xanthosine 5'-phosphate => GMP. ATP + Xanthosine 5'-phosphate + Ammonia <=> AMP + Diphosphate + GMP (R01230, EC 6.3.5.2). Catalysed by GMP synthase (glutamine-hydrolysing): DKK66_05770, DKK66_12490. Alternatively: ATP + Xanthosine 5'-phosphate + L-Glutamine + H2O <=> AMP + Diphosphate + GMP + L-Glutamate (R01231, EC 6.3.5.2). Catalysed by GMP synthase (glutamine-hydrolysing): DKK66_05770, DKK66_12490.
Step 3: GMP <=> GDP. ATP + GMP <=> ADP + GDP (R00332, EC 2.7.4.8). Catalysed by guanylate kinase: DKK66_04160.
Step 4: GDP <=> GTP. ATP + GDP <=> ADP + GTP (R00330, EC 2.7.4.6). Catalysed by nucleoside-diphosphate kinase: DKK66_02360.

## Adenine ribonucleotide biosynthesis, IMP => ADP,ATP (module M00049, complete in this genome)
Step 1: IMP => N6-(1,2-Dicarboxyethyl)-AMP. GTP + IMP + L-Aspartate <=> GDP + Orthophosphate + N6-(1,2-Dicarboxyethyl)-AMP (R01135, EC 6.3.4.4). Catalysed by adenylosuccinate synthase: DKK66_02290.
Step 2: N6-(1,2-Dicarboxyethyl)-AMP => AMP. N6-(1,2-Dicarboxyethyl)-AMP <=> Fumarate + AMP (R01083, EC 4.3.2.2). Catalysed by adenylosuccinate lyase: DKK66_04415.
Step 3: AMP <=> ADP. ATP + AMP <=> 2 ADP (R00127, EC 2.7.4.3). Catalysed by adenylate kinase: DKK66_03590.
Step 4: ADP <=> ATP. ATP + NDP <=> ADP + Nucleoside triphosphate (R00331, EC 2.7.4.6). Catalysed by nucleoside-diphosphate kinase: DKK66_02360.

## Deoxyribonucleotide biosynthesis, ADP/GDP/CDP/UDP => dATP/dGTP/dCTP/dUTP (module M00053, complete in this genome)
Step 1: ADP => dADP. dADP + Thioredoxin disulfide + H2O <=> Thioredoxin + ADP (R02017, EC 1.17.4.1). Catalysed by ribonucleoside-diphosphate reductase alpha chain: DKK66_13085, DKK66_16925; ribonucleoside-diphosphate reductase beta chain: DKK66_16910.
Step 2: dADP <=> dATP. ATP + dADP <=> ADP + dATP (R01137, EC 2.7.4.6). Catalysed by nucleoside-diphosphate kinase: DKK66_02360.
Step 3: New starting compound: GDP => dGDP. dGDP + Thioredoxin disulfide + H2O <=> GDP + Thioredoxin (R02019, EC 1.17.4.1). Catalysed by ribonucleoside-diphosphate reductase alpha chain: DKK66_13085, DKK66_16925; ribonucleoside-diphosphate reductase beta chain: DKK66_16910.
Step 4: dGDP <=> dGTP. ATP + dGDP <=> ADP + dGTP (R01857, EC 2.7.4.6). Catalysed by nucleoside-diphosphate kinase: DKK66_02360.
Step 5: New starting compound: CDP => dCDP. dCDP + Thioredoxin disulfide + H2O <=> Thioredoxin + CDP (R02024, EC 1.17.4.1). Catalysed by ribonucleoside-diphosphate reductase alpha chain: DKK66_13085, DKK66_16925; ribonucleoside-diphosphate reductase beta chain: DKK66_16910.
Step 6: dCDP => dCTP. ATP + dCDP <=> ADP + dCTP (R02326, EC 2.7.4.6). Catalysed by nucleoside-diphosphate kinase: DKK66_02360.
Step 7: New starting compound: UDP => dUDP. dUDP + Thioredoxin disulfide + H2O <=> Thioredoxin + UDP (R02018, EC 1.17.4.1). Catalysed by ribonucleoside-diphosphate reductase alpha chain: DKK66_13085, DKK66_16925; ribonucleoside-diphosphate reductase beta chain: DKK66_16910.
Step 8: dUDP => dUTP. ATP + dUDP <=> ADP + dUTP (R02331, EC 2.7.4.6). Catalysed by nucleoside-diphosphate kinase: DKK66_02360.

## Purine degradation, xanthine => urea (module M00546, partly present)
Step 1: Xanthine => Urate. Reaction R02103 or R02107. No gene is listed for this step.
Step 2: Urate => 5-Hydroxyisourate. Reaction R02106 or R09514. No gene is listed for this step.
Step 3: 5-Hydroxyisourate => 5-Hydroxy-2-oxo-4-ureido-2,5-dihydro-1H-imidazole-5-carboxylate. 5-Hydroxyisourate + H2O <=> 5-Hydroxy-2-oxo-4-ureido-2,5-dihydro-1H-imidazole-5-carboxylate (R06601, EC 3.5.2.17). Catalysed by 5-hydroxyisourate hydrolase: uraH (DKK66_11815).
Step 4: 5-Hydroxy-2-oxo-4-ureido-2,5-dihydro-1H-imidazole-5-carboxylate => (S)-Allantoin. 5-Hydroxy-2-oxo-4-ureido-2,5-dihydro-1H-imidazole-5-carboxylate <=> (S)-Allantoin + CO2 (R06604, EC 4.1.1.97). Catalysed by 2-oxo-4-hydroxy-4-carboxy-5-ureidoimidazoline decarboxylase: uraD (DKK66_11825).
Step 5: (S)-Allantoin <=> Allantoate. (S)-Allantoin + H2O <=> Allantoate (R02425, EC 3.5.2.5). Catalysed by allantoinase: puuE (DKK66_11820).
Step 6: Allantoate <=> Urea. Allantoate + H2O <=> (S)-Ureidoglycolate + Urea (R02422, EC 3.5.3.4). Catalysed by allantoicase: alc (DKK66_11835), alc (DKK66_19045).

## Adenine ribonucleotide degradation, AMP => Urate (module M00958, partly present)
Step 1: AMP => IMP. Reaction R00181. No gene is listed for this step.
Step 2: IMP => Inosine. IMP + H2O <=> Inosine + Orthophosphate (R01126, EC 3.1.3.5). Catalysed by 5'/3'-nucleotidase: DKK66_10520.
Step 3: From the substrate of step 1: AMP => Adenosine. AMP + H2O <=> Adenosine + Orthophosphate (R00183, EC 3.1.3.5). Catalysed by 5'/3'-nucleotidase: DKK66_10520.
Step 4: Adenosine => Inosine. Adenosine + H2O <=> Inosine + Ammonia (R01560, EC 3.5.4.4). Catalysed by purine-nucleoside/S-methyl-5'-thioadenosine phosphorylase / adenosine deaminase: pgeF (DKK66_16930).
Step 5: Inosine <=> Hypoxanthine. Inosine + Orthophosphate <=> Hypoxanthine + alpha-D-Ribose 1-phosphate (R01863, EC 2.4.2.1). Catalysed by purine-nucleoside phosphorylase: deoD (DKK66_10420); purine-nucleoside/S-methyl-5'-thioadenosine phosphorylase / adenosine deaminase: pgeF; purine/pyrimidine-nucleoside phosphorylase: DKK66_15255.
Step 6: Hypoxanthine => Xanthine. Reaction R01768 or R01769. No gene is listed for this step.
Step 7: Xanthine => Urate. Reaction R02103 or R02107. No gene is listed for this step.

## Guanine ribonucleotide degradation, GMP => Urate (module M00959, partly present)
Step 1: GMP => Guanosine. GMP + H2O <=> Guanosine + Orthophosphate (R01227, EC 3.1.3.5). Catalysed by 5'/3'-nucleotidase: DKK66_10520.
Step 2: Guanosine <=> Guanine. Guanosine + Orthophosphate <=> Guanine + alpha-D-Ribose 1-phosphate (R02147, EC 2.4.2.1). Catalysed by purine-nucleoside phosphorylase: deoD; purine-nucleoside/S-methyl-5'-thioadenosine phosphorylase / adenosine deaminase: pgeF; purine/pyrimidine-nucleoside phosphorylase: DKK66_15255.
Step 3: Guanine => Xanthine. Reaction R01676. No gene is listed for this step.
Step 4: Xanthine => Urate. Reaction R02103 or R02107. No gene is listed for this step.

## Further reactions
D-Ribose 5-phosphate => 5-Phospho-alpha-D-ribose 1-diphosphate. ATP + D-Ribose 5-phosphate <=> AMP + 5-Phospho-alpha-D-ribose 1-diphosphate (R01049, EC 2.7.6.1). Catalysed by ribose-phosphate pyrophosphokinase: DKK66_10040.
1-(5'-Phosphoribosyl)-5-amino-4-imidazolecarboxamide <=> 5-Amino-4-imidazolecarboxyamide. 1-(5'-Phosphoribosyl)-5-amino-4-imidazolecarboxamide + Diphosphate <=> 5-Amino-4-imidazolecarboxyamide + 5-Phospho-alpha-D-ribose 1-diphosphate (R04378, EC 2.4.2.7). Catalysed by adenine phosphoribosyltransferase: DKK66_04170.
Adenine => Hypoxanthine. Adenine + H2O <=> Hypoxanthine + Ammonia (R01244, EC 3.5.4.2). Catalysed by adenine deaminase: DKK66_12345.
Hypoxanthine => IMP. IMP + Diphosphate <=> Hypoxanthine + 5-Phospho-alpha-D-ribose 1-diphosphate (R01132, EC 2.4.2.8). Catalysed by hypoxanthine phosphoribosyltransferase: DKK66_04830.
Adenine <=> Deoxyadenosine. Deoxyadenosine + Orthophosphate <=> Adenine + 2-Deoxy-D-ribose 1-phosphate (R02557, EC 2.4.2.1). Catalysed by purine-nucleoside phosphorylase: deoD.
dAMP <=> dADP. ATP + dAMP <=> ADP + dADP (R01547, EC 2.7.4.3). Catalysed by adenylate kinase: DKK66_03590.
dAMP <=> Deoxyadenosine. dAMP + H2O <=> Deoxyadenosine + Orthophosphate (R02088, EC 3.1.3.5). Catalysed by 5'/3'-nucleotidase: DKK66_10520.
Deoxyinosine <=> Hypoxanthine. Deoxyinosine + Orthophosphate <=> Hypoxanthine + 2-Deoxy-D-ribose 1-phosphate (R02748, EC 2.4.2.1). Catalysed by purine-nucleoside phosphorylase: deoD.
AMP <=> Adenine. AMP + Diphosphate <=> Adenine + 5-Phospho-alpha-D-ribose 1-diphosphate (R00190, EC 2.4.2.7). Catalysed by adenine phosphoribosyltransferase: DKK66_04170.
Inosine => Hypoxanthine. Inosine + H2O <=> Hypoxanthine + D-Ribose (R01770, EC 3.2.2.2). Catalysed by inosine/uridine nucleosidase: rihB (DKK66_08580).
Adenosine <=> AMP. ATP + Adenosine <=> ADP + AMP (R00185, EC 2.7.1.20). Catalysed by adenosine kinase: DKK66_06035.
Adenosine <=> Adenine. Adenosine + Orthophosphate <=> Adenine + alpha-D-Ribose 1-phosphate (R01561, EC 2.4.2.1). Catalysed by purine-nucleoside phosphorylase: deoD; purine-nucleoside/S-methyl-5'-thioadenosine phosphorylase / adenosine deaminase: pgeF; purine/pyrimidine-nucleoside phosphorylase: DKK66_15255.
Xanthine => Xanthosine 5'-phosphate. Xanthosine 5'-phosphate + Diphosphate <=> Xanthine + 5-Phospho-alpha-D-ribose 1-diphosphate (R02142, EC 2.4.2.8). Catalysed by hypoxanthine phosphoribosyltransferase: DKK66_04830.
Xanthosine 5'-phosphate => Xanthosine. Xanthosine 5'-phosphate + H2O <=> Xanthosine + Orthophosphate (R02719, EC 3.1.3.5). Catalysed by 5'/3'-nucleotidase: DKK66_10520.
Xanthosine <=> Xanthine. Xanthosine + Orthophosphate <=> Xanthine + alpha-D-Ribose 1-phosphate (R02297, EC 2.4.2.1). Catalysed by purine-nucleoside phosphorylase: deoD; purine/pyrimidine-nucleoside phosphorylase: DKK66_15255.
(S)-Ureidoglycolate <=> Urea + Glyoxylate. (S)-Ureidoglycolate <=> Glyoxylate + Urea (R00776, EC 4.3.2.3). Catalysed by ureidoglycolate lyase: DKK66_11840, DKK66_19050.
Urea => HCO3- + Ammonia. Urea + 2 H2O <=> HCO3- + 2 Ammonia (R13420, EC 3.5.1.5). Catalysed by urease subunit alpha: ureC (DKK66_00360); urease subunit beta: DKK66_00365; urease subunit gamma: DKK66_00370.
Carbamoyl phosphate => HCO3- + Ammonia. ATP + Ammonia + HCO3- <=> ADP + Carbamoyl phosphate + H2O (R00150, EC 2.7.2.2). Catalysed by carbamate kinase: arcC (DKK66_04190), arcC (DKK66_12675).
P1,P4-Bis(5'-adenosyl)tetraphosphate => ADP. P1,P4-Bis(5'-adenosyl)tetraphosphate + H2O <=> 2 ADP (R00125, EC 3.6.1.41). Catalysed by bis(5'-nucleosyl)-tetraphosphatase (symmetrical): DKK66_10005.
ATP => dATP. ATP + Formate <=> dATP + CO2 + H2O (R11634, EC 1.1.98.6). Catalysed by ribonucleoside-triphosphate reductase (formate): DKK66_17940.
GMP => IMP. IMP + Ammonia + NADP+ <=> GMP + NADPH + H+ (R01134, EC 1.7.1.7). Catalysed by GMP reductase: DKK66_14990.
Guanine => GMP. GMP + Diphosphate <=> Guanine + 5-Phospho-alpha-D-ribose 1-diphosphate (R01229, EC 2.4.2.8). Catalysed by hypoxanthine phosphoribosyltransferase: DKK66_04830.
dGTP => dGMP. dGTP + H2O <=> dGMP + Diphosphate (R01855, EC 3.6.1.-). Catalysed by XTP/dITP diphosphohydrolase: rdgB (DKK66_04610).
dGMP <=> Deoxyguanosine. dGMP + H2O <=> Deoxyguanosine + Orthophosphate (R01968, EC 3.1.3.5). Catalysed by 5'/3'-nucleotidase: DKK66_10520.
dGMP <=> dGDP. ATP + dGMP <=> ADP + dGDP (R02090, EC 2.7.4.8). Catalysed by guanylate kinase: DKK66_04160.
N6-Succino-2-amino-2'-deoxyadenylate => dZMP. N6-Succino-2-amino-2'-deoxyadenylate <=> dZMP + Fumarate (R12851, EC 4.3.2.2). Catalysed by adenylosuccinate lyase: DKK66_04415.
dZMP => dZDP. dZMP + ATP <=> dZDP + ADP (R12852, EC 2.7.4.8). Catalysed by guanylate kinase: DKK66_04160.
dZDP => dZTP. dZDP + ATP <=> dZTP + ADP (R12853, EC 2.7.4.6). Catalysed by nucleoside-diphosphate kinase: DKK66_02360.
Deoxyguanosine <=> Guanine. Deoxyguanosine + Orthophosphate <=> Guanine + 2-Deoxy-D-ribose 1-phosphate (R01969, EC 2.4.2.1). Catalysed by purine-nucleoside phosphorylase: deoD.
dGTP => Deoxyguanosine. dGTP + H2O <=> Deoxyguanosine + Triphosphate (R01856, EC 3.1.5.1). Catalysed by dGTPase: DKK66_15175, DKK66_16905.
GTP => Guanosine 3'-diphosphate 5'-triphosphate. ATP + GTP <=> AMP + Guanosine 3'-diphosphate 5'-triphosphate (R00429, EC 2.7.6.5). Catalysed by GTP pyrophosphokinase: DKK66_10395; GTP diphosphokinase / guanosine-3',5'-bis(diphosphate) 3'-diphosphatase: DKK66_04150.
Guanosine 3'-diphosphate 5'-triphosphate <=> Guanosine 3',5'-bis(diphosphate). Guanosine 3'-diphosphate 5'-triphosphate + H2O <=> Guanosine 3',5'-bis(diphosphate) + Orthophosphate (R03409, EC 3.6.1.11, 3.6.1.40). Catalysed by exopolyphosphatase / guanosine-5'-triphosphate,3'-diphosphate pyrophosphatase: ppx (DKK66_02780).
Guanosine 3',5'-bis(diphosphate) <=> GDP. Guanosine 3',5'-bis(diphosphate) + H2O <=> GDP + Diphosphate (R00336, EC 3.1.7.2). Catalysed by GTP diphosphokinase / guanosine-3',5'-bis(diphosphate) 3'-diphosphatase: DKK66_04150.
GTP => dGTP. GTP + Formate <=> dGTP + CO2 + H2O (R11633, EC 1.1.98.6). Catalysed by ribonucleoside-triphosphate reductase (formate): DKK66_17940.
IDP <=> ITP. ATP + IDP <=> ADP + ITP (R00722, EC 2.7.4.6). Catalysed by nucleoside-diphosphate kinase: DKK66_02360.
ITP => IMP. ITP + H2O <=> IMP + Diphosphate (R00720, EC 3.6.1.66). Catalysed by XTP/dITP diphosphohydrolase: rdgB.
ADP-ribose => D-Ribose 5-phosphate. ADP-ribose + H2O <=> AMP + D-Ribose 5-phosphate (R01054, EC 3.6.1.13, 3.6.1.-). Catalysed by ADP-ribose diphosphatase: DKK66_01640.
alpha-D-Ribose 1-phosphate <=> D-Ribose 5-phosphate (R01057, EC 5.4.2.2, 5.4.2.7). Catalysed by phosphopentomutase: DKK66_10415; phosphomannomutase / phosphoglucomutase: DKK66_17010.
XTP => Xanthosine 5'-phosphate. XTP + H2O <=> Xanthosine 5'-phosphate + Diphosphate (R02720, EC 3.6.1.66). Catalysed by XTP/dITP diphosphohydrolase: rdgB.
dIDP <=> dITP. ATP + dIDP <=> ADP + dITP (R03530, EC 2.7.4.6). Catalysed by nucleoside-diphosphate kinase: DKK66_02360.
dITP => 2'-Deoxyinosine 5'-phosphate. dITP + H2O <=> 2'-Deoxyinosine 5'-phosphate + Diphosphate (R03531, EC 3.6.1.66). Catalysed by XTP/dITP diphosphohydrolase: rdgB.
3'-AMP => Adenosine. 3'-AMP + H2O <=> Adenosine + Orthophosphate (R01562, EC 3.1.3.6). Catalysed by 5'/3'-nucleotidase: DKK66_10520.
Guanosine 3'-phosphate => Guanosine. Guanosine 3'-phosphate + H2O <=> Guanosine + Orthophosphate (R02148, EC 3.1.3.6). Catalysed by 5'/3'-nucleotidase: DKK66_10520.
Sulfate => Adenylyl sulfate. ATP + Sulfate <=> Diphosphate + Adenylyl sulfate (R00529, EC 2.7.7.4). Catalysed by sulfate adenylyltransferase subunit 1: DKK66_15960; sulfate adenylyltransferase subunit 2: DKK66_15955.

## Compounds on the reference map, across all species
ATP; ADP; CO2; Ammonia; AMP; GDP; Glycine; DNA; GTP; RNA; Glyoxylate; 3'-Phosphoadenylyl sulfate; Adenosine 3',5'-bisphosphate; Sulfate; L-Glutamine; ITP; Urea; IDP; D-Ribose 5-phosphate; 5-Phospho-alpha-D-ribose 1-diphosphate; IMP; dATP; GMP; Adenine; Carbamoyl phosphate; dADP; Oxalate; Adenosine; Adenylyl sulfate; Guanine; Hypoxanthine; dGTP; HCO3-; Inosine; ADP-ribose; Deoxyguanosine; dAMP; dGDP; dGMP; Urate; Xanthine; Guanosine; Allantoate; Deoxyadenosine; 3',5'-Cyclic AMP; (S)-Ureidoglycolate; alpha-D-Ribose 1-phosphate; Xanthosine 5'-phosphate; XTP; Oxalureate; 3',5'-Cyclic GMP; Guanosine 3',5'-bis(diphosphate); P1,P4-Bis(5'-adenosyl)tetraphosphate; P1,P4-Bis(5'-guanosyl) tetraphosphate; dIDP; dITP; 3'-AMP; Oxamate; Xanthosine; (S)-Ureidoglycine; (R)(-)-Allantoin; (S)-Allantoin; 2',3'-Cyclic AMP; N-Formiminoglycine; 5-Phosphoribosylamine; Aminoimidazole ribotide; Adenosine tetraphosphate; Inosine 5'-tetraphosphate; N6-(1,2-Dicarboxyethyl)-AMP; 5'-Phosphoribosylglycinamide; 5-Amino-4-imidazolecarboxyamide; 5'-Phosphoribosyl-N-formylglycinamide; P1,P4-Bis(5'-xanthosyl) tetraphosphate; Guanosine 3'-diphosphate 5'-triphosphate; 2-(Formamido)-N1-(5'-phosphoribosyl)acetamidine; 1-(5'-Phosphoribosyl)-5-amino-4-imidazolecarboxamide; 1-(5'-Phosphoribosyl)-5-formamido-4-imidazolecarboxamide; 1-(5-Phospho-D-ribosyl)-5-amino-4-imidazolecarboxylate; 1-(5'-Phosphoribosyl)-5-amino-4-(N-succinocarboxamide)-imidazole; 5-Aminoimidazole; Deoxyinosine; Urate-3-ribonucleoside; 5-Ureido-4-imidazole carboxylate; 5-Amino-4-imidazole carboxylate; Acetyl adenylate; Guanosine 3'-phosphate; 2',3'-Cyclic GMP; Imidazolone; 2'-Deoxyinosine 5'-phosphate; P1,P3-Bis(5'-adenosyl) triphosphate; 5'-Benzoylphosphoadenosine; 5'-Butyrylphosphoinosine; 5-Hydroxyisourate; 5-Hydroxy-2-oxo-4-ureido-2,5-dihydro-1H-imidazole-5-carboxylate; 5-Carboxyamino-1-(5-phospho-D-ribosyl)imidazole; N6-Succino-2-amino-2'-deoxyadenylate; dZMP; dZDP; dZTP; 8-Hydroxyadenine; 2,8-Dihydroxyadenine

## Modules complete in this genome
De novo purine biosynthesis, PRPP + glutamine => IMP (M00048)
Adenine ribonucleotide biosynthesis, IMP => ADP,ATP (M00049)
Guanine ribonucleotide biosynthesis, IMP => GDP,GTP (M00050)
Deoxyribonucleotide biosynthesis, ADP/GDP/CDP/UDP => dATP/dGTP/dCTP/dUTP (M00053)
PRPP biosynthesis, ribose-5P => PRPP (M00005)

## Related pathways
Pentose phosphate pathway; Arginine biosynthesis; Alanine, aspartate and glutamate metabolism; Glycine, serine and threonine metabolism; Histidine metabolism; Glyoxylate and dicarboxylate metabolism; Thiamine metabolism; Riboflavin metabolism; Folate biosynthesis
